AGORA2 Catenibacterium mitsuokai ERR1022284: Starch and sucrose metabolism
Organism: Catenibacterium mitsuokai ERR1022284
25 reactions and 46 genes.

1. 1,4-beta-D-Glucan glucohydrolase (BGLA), EC 3.2.1.21
   cellobiose + Water => 2 D-glucose  (cytosol)
   Genes: ERR1022284.contigs.RAST.CDS.5726 or ERR1022284.contigs.RAST.CDS.2272 or ERR1022284.contigs.RAST.CDS.1803 or ERR1022284.contigs.RAST.CDS.1725 or ERR1022284.contigs.RAST.CDS.3734 or ERR1022284.contigs.RAST.CDS.5891 or ERR1022284.contigs.RAST.CDS.3421 or ERR1022284.contigs.RAST.CDS.6257 or ERR1022284.contigs.RAST.CDS.1921 or ERR1022284.contigs.RAST.CDS.2304 or ERR1022284.contigs.RAST.CDS.5784 or ERR1022284.contigs.RAST.CDS.297 or ERR1022284.contigs.RAST.CDS.2817 or ERR1022284.contigs.RAST.CDS.5895 or ERR1022284.contigs.RAST.CDS.5896 or ERR1022284.contigs.RAST.CDS.1449 or ERR1022284.contigs.RAST.CDS.3176 or ERR1022284.contigs.RAST.CDS.3735 or ERR1022284.contigs.RAST.CDS.5955 or ERR1022284.contigs.RAST.CDS.3243

2. beta-glucosidase (methyl-alpha-D-glucoside) (MADGBG), EC 3.2.1.21
   Water + alpha-Methyl-D-glucoside <=> D-glucose + methanol  (cytosol)
   Genes: ERR1022284.contigs.RAST.CDS.6257 or ERR1022284.contigs.RAST.CDS.2304 or ERR1022284.contigs.RAST.CDS.1921 or ERR1022284.contigs.RAST.CDS.5891 or ERR1022284.contigs.RAST.CDS.3421 or ERR1022284.contigs.RAST.CDS.3734 or ERR1022284.contigs.RAST.CDS.297 or ERR1022284.contigs.RAST.CDS.5784 or ERR1022284.contigs.RAST.CDS.2272 or ERR1022284.contigs.RAST.CDS.5726 or ERR1022284.contigs.RAST.CDS.1725 or ERR1022284.contigs.RAST.CDS.1803 or ERR1022284.contigs.RAST.CDS.3176 or ERR1022284.contigs.RAST.CDS.1449 or ERR1022284.contigs.RAST.CDS.3243 or ERR1022284.contigs.RAST.CDS.5955 or ERR1022284.contigs.RAST.CDS.3735 or ERR1022284.contigs.RAST.CDS.2817 or ERR1022284.contigs.RAST.CDS.5896 or ERR1022284.contigs.RAST.CDS.5895

3. beta-glucosidase (MBDGBG), EC 3.2.1.21
   Water + beta-Methylglucoside <=> D-glucose + methanol  (cytosol)
   Genes: ERR1022284.contigs.RAST.CDS.3735 or ERR1022284.contigs.RAST.CDS.5955 or ERR1022284.contigs.RAST.CDS.3243 or ERR1022284.contigs.RAST.CDS.1449 or ERR1022284.contigs.RAST.CDS.3176 or ERR1022284.contigs.RAST.CDS.5895 or ERR1022284.contigs.RAST.CDS.5896 or ERR1022284.contigs.RAST.CDS.2817 or ERR1022284.contigs.RAST.CDS.5784 or ERR1022284.contigs.RAST.CDS.297 or ERR1022284.contigs.RAST.CDS.5891 or ERR1022284.contigs.RAST.CDS.3421 or ERR1022284.contigs.RAST.CDS.3734 or ERR1022284.contigs.RAST.CDS.2304 or ERR1022284.contigs.RAST.CDS.6257 or ERR1022284.contigs.RAST.CDS.1921 or ERR1022284.contigs.RAST.CDS.1803 or ERR1022284.contigs.RAST.CDS.1725 or ERR1022284.contigs.RAST.CDS.5726 or ERR1022284.contigs.RAST.CDS.2272

4. Maltose phosphorylase (MLTP4), EC 2.4.1.8
   Maltose + hydrogenphosphate <=> beta D-Glucose 1-phosphate + D-glucose  (cytosol)
   Genes: ERR1022284.contigs.RAST.CDS.4590 and ERR1022284.contigs.RAST.CDS.4590

5. alpha,alpha-Trehalose:orthophosphate beta-D-glucosyltransferase (TREGLUDR2), EC 2.4.1.64
   hydrogenphosphate + Trehalose <=> beta D-Glucose 1-phosphate + D-glucose  (cytosol)
   Genes: ERR1022284.contigs.RAST.CDS.4590 and ERR1022284.contigs.RAST.CDS.4590

6. Maltodextrin glucosidase (dextrin) (DEXTRINASE), EC 3.2.1.20
   Dextrin + 5 Water => 6 D-glucose  (cytosol)
   Genes: ERR1022284.contigs.RAST.CDS.168

7. beta-fructofuranosidase (FFSD), EC 3.2.1.26
   Water + Sucrose 6-phosphate => D-Fructose + D-Glucose 6-phosphate  (cytosol)
   Genes: ERR1022284.contigs.RAST.CDS.4553 or ERR1022284.contigs.RAST.CDS.1848 or ERR1022284.contigs.RAST.CDS.4555 or ERR1022284.contigs.RAST.CDS.4552 or ERR1022284.contigs.RAST.CDS.700

8. alpha,alpha-trehalose-phosphate synthase (UDP-forming) (TRE6PS), EC 2.4.1.15
   D-Glucose 6-phosphate + UDPglucose => proton + alpha,alpha-Trehalose 6-phosphate + UDP  (cytosol)
   Genes: ERR1022284.contigs.RAST.CDS.2600

9. trehalose-phosphatase (TRE6PP), EC 3.1.3.12
   Water + alpha,alpha-Trehalose 6-phosphate => hydrogenphosphate + Trehalose  (cytosol)
   Genes: ERR1022284.contigs.RAST.CDS.2600

10. Alpha, Alpha-Trehalase (TREH), EC 3.2.1.28
   Water + Trehalose => 2 D-glucose  (cytosol)
   Genes: ERR1022284.contigs.RAST.CDS.2863

11. glycogen synthase (ADPGlc) (GLCS1), EC 2.4.1.21
   ADP alpha-D-glucoside(2-) => ADP + Glycogen + proton  (cytosol)
   Genes: ERR1022284.contigs.RAST.CDS.3142 or ERR1022284.contigs.RAST.CDS.1409

12. glycogen phosphorylase (GLCP)
   Glycogen + hydrogenphosphate => D-Glucose 1-phosphate  (cytosol)
   Genes: ERR1022284.contigs.RAST.CDS.3965 or ERR1022284.contigs.RAST.CDS.1463 or ERR1022284.contigs.RAST.CDS.1026

13. Isomaltose 6-alpha-D-glucanohydrolase (ISOMALT), EC 3.2.1.10
   Water + Isomaltose, Brachiose => 2 D-glucose  (cytosol)
   Genes: ERR1022284.contigs.RAST.CDS.168

14. maltose-6-phosphate hydrolase (MALT6PH), EC 3.2.1.122
   Water + Maltose 6-phosphate => D-Glucose 6-phosphate + D-glucose  (cytosol)

15. Amylomaltase (maltotriose) (AMALT1), EC 2.4.1.25
   Maltose + maltotriose => D-glucose + Maltotetraose  (cytosol)
   Genes: ERR1022284.contigs.RAST.CDS.1025 or ERR1022284.contigs.RAST.CDS.5539 or ERR1022284.contigs.RAST.CDS.4720

16. Amylomaltase (maltotetraose) (AMALT2), EC 2.4.1.25
   Maltose + Maltotetraose => D-glucose + maltopentaose  (cytosol)
   Genes: ERR1022284.contigs.RAST.CDS.1025 or ERR1022284.contigs.RAST.CDS.5539 or ERR1022284.contigs.RAST.CDS.4720

17. Amylomaltase (maltopentaose) (AMALT3), EC 2.4.1.25
   Maltose + maltopentaose => D-glucose + Maltohexaose  (cytosol)
   Genes: ERR1022284.contigs.RAST.CDS.4720 or ERR1022284.contigs.RAST.CDS.1025 or ERR1022284.contigs.RAST.CDS.5539

18. Amylomaltase (maltohexaose) (AMALT4), EC 2.4.1.25
   Maltose + Maltohexaose => D-glucose + maltoheptaose  (cytosol)
   Genes: ERR1022284.contigs.RAST.CDS.4720 or ERR1022284.contigs.RAST.CDS.5539 or ERR1022284.contigs.RAST.CDS.1025

19. Maltodextrin glucosidase (maltoheptaose) (MLTG5), EC 3.2.1.1
   Water + maltoheptaose => D-glucose + Maltohexaose  (cytosol)
   Genes: ERR1022284.contigs.RAST.CDS.168

20. Maltodextrin glucosidase (maltohexaose) (MLTG4), EC 3.2.1.1
   Water + Maltohexaose => D-glucose + maltopentaose  (cytosol)
   Genes: ERR1022284.contigs.RAST.CDS.168

21. Maltodextrin glucosidase (maltopentaose) (MLTG3), EC 3.2.1.1
   Water + maltopentaose => D-glucose + Maltotetraose  (cytosol)
   Genes: ERR1022284.contigs.RAST.CDS.168

22. Maltodextrin glucosidase (maltotetraose) (MLTG2), EC 3.2.1.1
   Water + Maltotetraose => D-glucose + maltotriose  (cytosol)
   Genes: ERR1022284.contigs.RAST.CDS.168

23. Maltodextrin Glucosidase (Maltotriose) (MLTG1), EC 3.2.1.20
   Water + maltotriose => D-glucose + Maltose  (cytosol)
   Genes: ERR1022284.contigs.RAST.CDS.168

24. Alpha-Glucosidase (MALT), EC 3.2.1.20
   Water + Maltose => 2 D-glucose  (cytosol)
   Genes: ERR1022284.contigs.RAST.CDS.168 or (ERR1022284.contigs.RAST.CDS.5975 or ERR1022284.contigs.RAST.CDS.3054 or ERR1022284.contigs.RAST.CDS.1684 or ERR1022284.contigs.RAST.CDS.2821 or ERR1022284.contigs.RAST.CDS.5690 or ERR1022284.contigs.RAST.CDS.1793 or ERR1022284.contigs.RAST.CDS.5714)

25. maltose O-acetyltransferase (MALTATr), EC 2.3.1.79
   Acetyl-CoA + Maltose <=> Acetyl-maltose + Coenzyme A  (cytosol)
   Genes: ERR1022284.contigs.RAST.CDS.2767 or ERR1022284.contigs.RAST.CDS.5152